One subsystem of Path2Models BMID000000140835, a genome-scale metabolic model of Zea mays: 23 reactions and 27 genes.
The model assigns no subsystems; reactions are grouped by the KEGG pathway of their KEGG reaction, so a group may be only a fragment of its pathway. Arrows are two-way because the pipeline did not curate directions.

- H2O + OPC4-trans-2-enoyl-CoA <=> OPC4-3-hydroxyacyl-CoA in the intracellular. R07897 (EC 4.2.1.17, 4.2.1.74), encoded by LOC100281695 or LOC100285945.
- H(+) + NADH(2-) + OPC4-3-ketoacyl-CoA <=> OPC4-3-hydroxyacyl-CoA + NAD(+) in the intracellular. R07898 (EC 1.1.1.211, 1.1.1.35), encoded by LOC100281695 or LOC100285945.
- H(+) + NADH(2-) + OPC6-3-ketoacyl-CoA <=> OPC6-3-hydroxyacyl-CoA + NAD(+) in the intracellular. R07894 (EC 1.1.1.211, 1.1.1.35), encoded by LOC100281695 or LOC100285945.
- H2O + OPC6-trans-2-enoyl-CoA <=> OPC6-3-hydroxyacyl-CoA in the intracellular. R07893 (EC 4.2.1.17, 4.2.1.74), encoded by LOC100281695 or LOC100285945.
- H(+) + NADH(2-) + OPC8-3-ketoacyl-CoA <=> OPC8-3-hydroxyacyl-CoA + NAD(+) in the intracellular. R07890 (EC 1.1.1.211, 1.1.1.35), encoded by LOC100281695 or LOC100285945.
- H2O + OPC8-trans-2-enoyl-CoA <=> OPC8-3-hydroxyacyl-CoA in the intracellular. R07889 (EC 4.2.1.17, 4.2.1.74), encoded by LOC100281695 or LOC100285945.
- 2-hexenal + traumatin <=> (9Z,11E,13S,15Z)-13-hydroperoxyoctadeca-9,11,15-trienoate in the intracellular. R07870, encoded by LOC542163.
- H2O + (9Z,13S,15Z)-12,13-epoxyoctadeca-9,11,15-trienoate <=> (9Z,11E,13S,15Z)-13-hydroperoxyoctadeca-9,11,15-trienoate in the intracellular. (9Z,11E,15Z)-(13S)-hydroperoxyoctadeca-9,11,15-trienoate 12,13-hydro-lyase [(9Z,15Z)-(13S)-12,13-epoxyoctadeca-9,11,15-trienoate-forming] (EC 4.2.1.92), encoded by aos1.
- dioxygen + alpha-linolenate <=> (9Z,11E,13S,15Z)-13-hydroperoxyoctadeca-9,11,15-trienoate in the intracellular. R07869 (EC 1.13.11.12), encoded by lox2 or lox9 or lox7 or ts1 or lox10 or lox11 or lox12 or lox1.
- FADH2 + OPC4-trans-2-enoyl-CoA <=> OPC4-CoA + FAD in the intracellular. R07896 (EC 1.3.3.6), encoded by LOC100191469 or LOC100282107 or LOC100283936 or LOC100285661 or LOC100382424.
- CoA + OPC6-3-ketoacyl-CoA <=> acetyl-CoA(4-) + OPC4-CoA in the intracellular. R07895 (EC 2.3.1.16), encoded by LOC100192501.
- CoA + OPC4-3-ketoacyl-CoA <=> acetyl-CoA(4-) + jasmonoyl-CoA in the intracellular. R07899 (EC 2.3.1.16), encoded by LOC100192501.
- CoA + OPC8-3-ketoacyl-CoA <=> acetyl-CoA(4-) + OPC6-CoA in the intracellular. R07891 (EC 2.3.1.16), encoded by LOC100192501.
- FADH2 + OPC6-trans-2-enoyl-CoA <=> OPC6-CoA + FAD in the intracellular. R07892 (EC 1.3.3.6), encoded by LOC100191469 or LOC100282107 or LOC100283936 or LOC100285661 or LOC100382424.
- FADH2 + OPC8-trans-2-enoyl-CoA <=> OPC8-CoA + FAD in the intracellular. R07888 (EC 1.3.3.6), encoded by LOC100191469 or LOC100282107 or LOC100283936 or LOC100285661 or LOC100382424.
- diphosphate(3-) + AMP + OPC8-CoA <=> CoA + ATP + OPC-8:0 in the intracellular. R07887 (EC 6.2.1.-), encoded by LOC100274307.
- H(+) + (15Z)-12-oxophyto-10,15-dienoate + NADPH <=> NADP(+) + OPC-8:0 in the intracellular. 8-[(1R,2R)-3-oxo-2-{(Z)-pent-2-enyl}cyclopentyl]octanoate:NADP+ 4-oxidoreductase (EC 1.3.1.42), encoded by opr8 or opr1 or opr5 or opr7.
- (9Z,13S,15Z)-12,13-epoxyoctadeca-9,11,15-trienoate <=> (15Z)-12-oxophyto-10,15-dienoate in the intracellular. (9Z)-(13S)-12,13-Epoxyoctadeca-9,11,15-trienoate isomerase (EC 5.3.99.6), encoded by aoc2 or aoc1.
- H2O + 9,10-EOT <=> (9S,10E,12Z,15Z)-9-hydroperoxyoctadeca-10,12,15-trienoate in the intracellular. R07865 (EC 4.2.1.92), encoded by aos1.
- (9S,10E,12Z,15Z)-9-hydroperoxyoctadeca-10,12,15-trienoate <=> 9-oxo-nonanoate + (2E,6Z)-nona-2,6-dienal in the intracellular. R07868, encoded by LOC542163.
- dioxygen + alpha-linolenate <=> (9S,10E,12Z,15Z)-9-hydroperoxyoctadeca-10,12,15-trienoate in the intracellular. R07864 (EC 1.13.11.-, 1.13.11.12), encoded by lox2 or lox9 or lox7 or ts1 or lox10 or lox11 or lox12 or lox1.
- alpha-linolenate + 1-acylglycerophosphocholine <=> a 1,2-diacyl-sn-glycero-3-phosphocholine + H2O in the intracellular. R07859 (EC 3.1.1.4), encoded by LOC100191566 or LOC100382466.
- 2-acylglycerophosphocholine + alpha-linolenate <=> a 1,2-diacyl-sn-glycero-3-phosphocholine + H2O in the intracellular. R07860 (EC 3.1.1.32), encoded by LOC100191566 or LOC100382466.

Genes: LOC100281695, LOC100285945, LOC542163, LOC100191469, LOC100282107, LOC100283936, LOC100285661, LOC100382424, LOC100192501, aos1, lox2, lox9, lox7, ts1, lox10, lox11, lox12, lox1, opr8, opr1, opr5, opr7, aoc2, aoc1, LOC100191566, LOC100382466, LOC100274307

Subsystem: alpha-Linolenic acid metabolism